Organism: Sequoiadendron giganteum
Source: MapMan bin assignment (PLAZA 5.0)

Genes assigned to this bin (2):
- SEGI_16506
- SEGI_19411

MapMan bin: External stimuli response > symbiont > solute transport > lipid transporter (STR)
Identifier: 26.10.4.1
Parent bin: External stimuli response > symbiont > solute transport
